Glycerolipid metabolism in Mycobacterium shigaense
Subsystem of 722731.3 (emmamglass/ProbioticsAndWomensHealth), a genome-scale metabolic model of Mycobacterium shigaense. It holds 9 reactions and 49 genes.
The model file names no subsystems; reactions are grouped by the subsystem or pathway that their identifiers have in BiGG, VMH, KEGG or MetaCyc, so a group may be only a fragment of its pathway.
Gene identifiers with a prefix, such as mshg:MSG_03811, appear to be sequence matches in KEGG and can belong to other species.

- Triglyceride + H2O <=> 1,2-Diacyl-sn-glycerol + Fatty acid + H+ in the cytosol. Triacylglycerol acylhydrolase (EC 3.1.1.3), encoded by mshg:MSG_03811 or mtu:Rv3097c or mmae:MMARE11_14600 or lal:AT746_06250 or mkn:MKAN_22565 or mli:MULP_01676 or mmi:MMAR_1547 or rha:RHA1_ro04722 or mcz:BN45_60087.
- CoA + Triglyceride <=> Acyl-CoA + 1,2-Diacyl-sn-glycerol in the cytosol. Acyl-Coa:1,2-Diacyl-Sn-Glycerol O-Acyltransferase (EC 2.3.1.20), encoded by mshg:MSG_00258 or mshg:MSG_02795 or mshg:MSG_04768 or mshg:MSG_04876 or mli:MULP_01967 or mshg:MSG_03488 or mshg:MSG_01206 or mshg:MSG_02673 or mshg:MSG_00409 or mshg:MSG_01060 or mshg:MSG_02844 or mshg:MSG_02104 or mshg:MSG_02543 or mjl:Mjls_4405 or mdu:MDUV_11680 or mshg:MSG_03265 or mshg:MSG_03126 or myn:MyAD_12465 or mhad:B586_12985 or rhs:A3Q41_00978.
- 1,2-Diacyl-sn-glycerol + ATP <=> 1,2-diacyl-sn-glycerol 3-phosphate + ADP + H+ in the cytosol. ATP:1,2-diacylglycerol 3-phosphotransferase (EC 2.7.1.107), encoded by bcn:Bcen_1660 or mshg:MSG_03178 or gru:GCWB2_23760 or chit:FW415_05345.
- H2O + 1,2-Diacyl-sn-glycerol <=> Glyceride + Carboxylic acid + H+ in the cytosol. Diacylglycerol Acylhydrolase (EC 3.1.1.3, 3.1.1.79), encoded by mshg:MSG_03811 or mtu:Rv3097c or mmae:MMARE11_14600 or lal:AT746_06250 or mkn:MKAN_22565 or mli:MULP_01676 or mmi:MMAR_1547 or rha:RHA1_ro04722 or mcz:BN45_60087.
- H2O + Glyceride <=> Carboxylic acid + H+ + Glycerol in the cytosol. Monoacylglycerol Acylhydrolase (EC 3.1.1.23, 3.1.1.79), encoded by spun:BFF78_06110 or rhw:BFN03_00240.
- ATP + Glycerol <=> ADP + H+ + Glycerol-3-phosphate in the cytosol. ATP:glycerol 3-phosphotransferase (EC 2.7.1.30), encoded by mshg:MSG_04702.
- Glycerol-3-phosphate + H2O => Glycerol + Phosphate in the cytosol. Sn-Glycerol-3-Phosphate Phosphohydrolase (EC 3.1.3.21), encoded by mmin:MMIN_34750 or vpn:A21D_00453 or mshg:MSG_02364.
- NADP + Glycerol <=> NADPH + H+ + D-Glyceraldehyde in the cytosol. Aldose reductase (EC 1.1.1.2, 1.1.1.21, 1.1.1.372), encoded by bpy:Bphyt_1700.
- D-Glyceraldehyde + H2O + NAD => Glycerate + NADH + 2 H+ in the cytosol. D-Glyceraldehyde:Nad+ Oxidoreductase (EC 1.2.1.3), encoded by mshg:MSG_03551 or mshg:MSG_04428 or mshg:MSG_00310 or mshg:MSG_00237 or mshg:MSG_00415 or myv:G155_01255 or sld:T261_0279 or mshg:MSG_03802 or mshg:MSG_03871.